Organism: Klebsiella pneumoniae IS43. Proteins placed by automatic annotation (unreviewed entries).

Sub-pathway: D-ribose 5-phosphate from beta-D-ribopyranose
Step 1 of 2: D-ribose pyranase (EC 5.4.99.62). Genes: rbsD (W1DJC3)
  beta-D-ribopyranose = beta-D-ribofuranose [RHEA:25432]
Step 2 of 2: ribokinase (EC 2.7.1.15). Genes: rbsK (W1DEE5)
  D-ribose + ATP = D-ribose 5-phosphate + ADP + H(+) [RHEA:13697]

Pathway: D-ribose degradation (carbohydrate metabolism) in Klebsiella pneumoniae IS43.
